Nutrient uptake > nitrogen assimilation > ammonium assimilation > glutamate synthase activities > NADH-dependent glutamate synthase (NADH-GOGAT)
Oryza sativa Japonica Group, MapMan bin assignment (MapMan store resource 541)

Identifier: 25.1.4.2.2
Parent bin: Nutrient uptake > nitrogen assimilation > ammonium assimilation > glutamate synthase activities

Genes assigned to this bin (2):
- LOC4324398 (glutamate synthase 1 [NADH], chloroplastic-like)
- LOC4339561 (glutamate synthase 2 [NADH], chloroplastic-like)
